Photobacterium_phosphoreum_S19_bc15_testmultiplegenomes (TheMEMOLab/SalmonMicrobialGenomeAtlas_SMGA): Exchange/demand reaction
Organism: Photobacterium phosphoreum
113 reactions and 105 genes.

- ATP + H2O → ADP + H+ + phosphate in the cytosol. Demand for ATP, Cytosolic, no gene assigned.
- → DNA replication in the cytosol. DNA replication, encoded by (Photobacterium_phosphoreum_S19_bc15__testmultiplegenomes.RAST.CDS.3883 or Photobacterium_phosphoreum_S19_bc15__testmultiplegenomes.RAST.CDS.965) or (Photobacterium_phosphoreum_S19_bc15__testmultiplegenomes.RAST.CDS.1341 and Photobacterium_phosphoreum_S19_bc15__testmultiplegenomes.RAST.CDS.996 and Photobacterium_phosphoreum_S19_bc15__testmultiplegenomes.RAST.CDS.547 and Photobacterium_phosphoreum_S19_bc15__testmultiplegenomes.RAST.CDS.2375 and Photobacterium_phosphoreum_S19_bc15__testmultiplegenomes.RAST.CDS.2523 and Photobacterium_phosphoreum_S19_bc15__testmultiplegenomes.RAST.CDS.638 and Photobacterium_phosphoreum_S19_bc15__testmultiplegenomes.RAST.CDS.358 and Photobacterium_phosphoreum_S19_bc15__testmultiplegenomes.RAST.CDS.356 and Photobacterium_phosphoreum_S19_bc15__testmultiplegenomes.RAST.CDS.355 and Photobacterium_phosphoreum_S19_bc15__testmultiplegenomes.RAST.CDS.2359 and Photobacterium_phosphoreum_S19_bc15__testmultiplegenomes.RAST.CDS.944) or Photobacterium_phosphoreum_S19_bc15__testmultiplegenomes.RAST.CDS.1690 or Photobacterium_phosphoreum_S19_bc15__testmultiplegenomes.RAST.CDS.2888 or Photobacterium_phosphoreum_S19_bc15__testmultiplegenomes.RAST.CDS.3012 or Photobacterium_phosphoreum_S19_bc15__testmultiplegenomes.RAST.CDS.14.
- → Protein biosynthesis in the cytosol. Protein biosynthesis, encoded by (Photobacterium_phosphoreum_S19_bc15__testmultiplegenomes.RAST.CDS.693 and Photobacterium_phosphoreum_S19_bc15__testmultiplegenomes.RAST.CDS.2444 and Photobacterium_phosphoreum_S19_bc15__testmultiplegenomes.RAST.CDS.617 and Photobacterium_phosphoreum_S19_bc15__testmultiplegenomes.RAST.CDS.185 and Photobacterium_phosphoreum_S19_bc15__testmultiplegenomes.RAST.CDS.622 and Photobacterium_phosphoreum_S19_bc15__testmultiplegenomes.RAST.CDS.998 and Photobacterium_phosphoreum_S19_bc15__testmultiplegenomes.RAST.CDS.99 and Photobacterium_phosphoreum_S19_bc15__testmultiplegenomes.RAST.CDS.49 and Photobacterium_phosphoreum_S19_bc15__testmultiplegenomes.RAST.CDS.606 and Photobacterium_phosphoreum_S19_bc15__testmultiplegenomes.RAST.CDS.2178 and Photobacterium_phosphoreum_S19_bc15__testmultiplegenomes.RAST.CDS.3916 and Photobacterium_phosphoreum_S19_bc15__testmultiplegenomes.RAST.CDS.604 and Photobacterium_phosphoreum_S19_bc15__testmultiplegenomes.RAST.CDS.605 and Photobacterium_phosphoreum_S19_bc15__testmultiplegenomes.RAST.CDS.619 and Photobacterium_phosphoreum_S19_bc15__testmultiplegenomes.RAST.CDS.2248 and (Photobacterium_phosphoreum_S19_bc15__testmultiplegenomes.RAST.CDS.3568 or Photobacterium_phosphoreum_S19_bc15__testmultiplegenomes.RAST.CDS.573) and Photobacterium_phosphoreum_S19_bc15__testmultiplegenomes.RAST.CDS.2477 and Photobacterium_phosphoreum_S19_bc15__testmultiplegenomes.RAST.CDS.184 and Photobacterium_phosphoreum_S19_bc15__testmultiplegenomes.RAST.CDS.50 and Photobacterium_phosphoreum_S19_bc15__testmultiplegenomes.RAST.CDS.620 and Photobacterium_phosphoreum_S19_bc15__testmultiplegenomes.RAST.CDS.12 and Photobacterium_phosphoreum_S19_bc15__testmultiplegenomes.RAST.CDS.598 and (Photobacterium_phosphoreum_S19_bc15__testmultiplegenomes.RAST.CDS.2994 or Photobacterium_phosphoreum_S19_bc15__testmultiplegenomes.RAST.CDS.2939) and Photobacterium_phosphoreum_S19_bc15__testmultiplegenomes.RAST.CDS.614 and Photobacterium_phosphoreum_S19_bc15__testmultiplegenomes.RAST.CDS.853 and (Photobacterium_phosphoreum_S19_bc15__testmultiplegenomes.RAST.CDS.2766 or Photobacterium_phosphoreum_S19_bc15__testmultiplegenomes.RAST.CDS.3434) and Photobacterium_phosphoreum_S19_bc15__testmultiplegenomes.RAST.CDS.867 and Photobacterium_phosphoreum_S19_bc15__testmultiplegenomes.RAST.CDS.2185 and Photobacterium_phosphoreum_S19_bc15__testmultiplegenomes.RAST.CDS.621 and Photobacterium_phosphoreum_S19_bc15__testmultiplegenomes.RAST.CDS.608 and Photobacterium_phosphoreum_S19_bc15__testmultiplegenomes.RAST.CDS.928 and Photobacterium_phosphoreum_S19_bc15__testmultiplegenomes.RAST.CDS.611 and Photobacterium_phosphoreum_S19_bc15__testmultiplegenomes.RAST.CDS.360 and Photobacterium_phosphoreum_S19_bc15__testmultiplegenomes.RAST.CDS.361 and Photobacterium_phosphoreum_S19_bc15__testmultiplegenomes.RAST.CDS.625 and Photobacterium_phosphoreum_S19_bc15__testmultiplegenomes.RAST.CDS.3013 and Photobacterium_phosphoreum_S19_bc15__testmultiplegenomes.RAST.CDS.626 and Photobacterium_phosphoreum_S19_bc15__testmultiplegenomes.RAST.CDS.602 and Photobacterium_phosphoreum_S19_bc15__testmultiplegenomes.RAST.CDS.607 and Photobacterium_phosphoreum_S19_bc15__testmultiplegenomes.RAST.CDS.616 and Photobacterium_phosphoreum_S19_bc15__testmultiplegenomes.RAST.CDS.2899 and Photobacterium_phosphoreum_S19_bc15__testmultiplegenomes.RAST.CDS.615 and Photobacterium_phosphoreum_S19_bc15__testmultiplegenomes.RAST.CDS.2926 and Photobacterium_phosphoreum_S19_bc15__testmultiplegenomes.RAST.CDS.610 and Photobacterium_phosphoreum_S19_bc15__testmultiplegenomes.RAST.CDS.629 and Photobacterium_phosphoreum_S19_bc15__testmultiplegenomes.RAST.CDS.692 and Photobacterium_phosphoreum_S19_bc15__testmultiplegenomes.RAST.CDS.102 and Photobacterium_phosphoreum_S19_bc15__testmultiplegenomes.RAST.CDS.609 and Photobacterium_phosphoreum_S19_bc15__testmultiplegenomes.RAST.CDS.494 and Photobacterium_phosphoreum_S19_bc15__testmultiplegenomes.RAST.CDS.603 and Photobacterium_phosphoreum_S19_bc15__testmultiplegenomes.RAST.CDS.2182 and Photobacterium_phosphoreum_S19_bc15__testmultiplegenomes.RAST.CDS.350 and Photobacterium_phosphoreum_S19_bc15__testmultiplegenomes.RAST.CDS.2183 and Photobacterium_phosphoreum_S19_bc15__testmultiplegenomes.RAST.CDS.2177 and Photobacterium_phosphoreum_S19_bc15__testmultiplegenomes.RAST.CDS.599 and Photobacterium_phosphoreum_S19_bc15__testmultiplegenomes.RAST.CDS.864 and Photobacterium_phosphoreum_S19_bc15__testmultiplegenomes.RAST.CDS.548 and Photobacterium_phosphoreum_S19_bc15__testmultiplegenomes.RAST.CDS.2677 and Photobacterium_phosphoreum_S19_bc15__testmultiplegenomes.RAST.CDS.624 and Photobacterium_phosphoreum_S19_bc15__testmultiplegenomes.RAST.CDS.2429 and Photobacterium_phosphoreum_S19_bc15__testmultiplegenomes.RAST.CDS.303 and Photobacterium_phosphoreum_S19_bc15__testmultiplegenomes.RAST.CDS.495 and Photobacterium_phosphoreum_S19_bc15__testmultiplegenomes.RAST.CDS.627 and Photobacterium_phosphoreum_S19_bc15__testmultiplegenomes.RAST.CDS.612 and Photobacterium_phosphoreum_S19_bc15__testmultiplegenomes.RAST.CDS.613 and Photobacterium_phosphoreum_S19_bc15__testmultiplegenomes.RAST.CDS.100 and Photobacterium_phosphoreum_S19_bc15__testmultiplegenomes.RAST.CDS.618 and (Photobacterium_phosphoreum_S19_bc15__testmultiplegenomes.RAST.CDS.2922 or Photobacterium_phosphoreum_S19_bc15__testmultiplegenomes.RAST.CDS.2923) and Photobacterium_phosphoreum_S19_bc15__testmultiplegenomes.RAST.CDS.1306 and Photobacterium_phosphoreum_S19_bc15__testmultiplegenomes.RAST.CDS.1317 and Photobacterium_phosphoreum_S19_bc15__testmultiplegenomes.RAST.CDS.1331) or Photobacterium_phosphoreum_S19_bc15__testmultiplegenomes.RAST.CDS.946 or (Photobacterium_phosphoreum_S19_bc15__testmultiplegenomes.RAST.CDS.1693 or Photobacterium_phosphoreum_S19_bc15__testmultiplegenomes.RAST.CDS.1694) or Photobacterium_phosphoreum_S19_bc15__testmultiplegenomes.RAST.CDS.186 or Photobacterium_phosphoreum_S19_bc15__testmultiplegenomes.RAST.CDS.183.
- → RNA transcription in the cytosol. RNA transcription, encoded by Photobacterium_phosphoreum_S19_bc15__testmultiplegenomes.RAST.CDS.349 and Photobacterium_phosphoreum_S19_bc15__testmultiplegenomes.RAST.CDS.15 and Photobacterium_phosphoreum_S19_bc15__testmultiplegenomes.RAST.CDS.1146 and (Photobacterium_phosphoreum_S19_bc15__testmultiplegenomes.RAST.CDS.182 or Photobacterium_phosphoreum_S19_bc15__testmultiplegenomes.RAST.CDS.181) and Photobacterium_phosphoreum_S19_bc15__testmultiplegenomes.RAST.CDS.2903 and (Photobacterium_phosphoreum_S19_bc15__testmultiplegenomes.RAST.CDS.181 or Photobacterium_phosphoreum_S19_bc15__testmultiplegenomes.RAST.CDS.182) and Photobacterium_phosphoreum_S19_bc15__testmultiplegenomes.RAST.CDS.830 and Photobacterium_phosphoreum_S19_bc15__testmultiplegenomes.RAST.CDS.628.
Boundary reactions, cytosol, leaves the system: 5-deoxyribose; KDO(2)-lipid IV(A) with laurate.
Boundary reactions, cytosol, both ways: 4,5-dihydroxy-2,3-pentanedione; Produced biomass.
Boundary reactions, extracellular space, both ways: 1,5-Diaminopentane; 4-Aminobutanoate; Acetate; Acetaldehyde; N-acetyl-D-glucosamine; Adenosylcobalamin; 2-Oxoglutarate; D-alanine; L-alanine; D-Alanyl-D-alanine; Arbutin; L-arginine; L-aspartate; Biotin; calcium(2+); Cob(I)alamin; Cadmium; L-cysteinylglycine; Choline; N,N-diacetylchitobiose; Citrate; Chloride; Carbon dioxide; Co2+; Cu2+; Deoxycytidine; Ethanol; Fe2+; Fe3+; Formate; D-Fructose; L-Fucose 1-phosphate; Fumarate; D-Glucose 6-phosphate; D-Galactose; galactitol; D-Glucosamine; glycolaldehyde; D-glucose; L-glutamate; glycine betaine; Glycerol; Glycerol 3-phosphate; Gly-Cys; proton; Water; Hexadecanoate (n-C16:0); Hg2+; Hypoxanthine; L-isoleucine; potassium; D-lactate; L-lactate; L-lysine; L-malate; Maltose; Maltohexaose; maltotriose; D-Mannose; D-Mannose 6-phosphate; D-Methionine; L-methionine; L-methionine-R-sulfoxide; L-Methionine Sulfoxide; magnesium; Mn2+; D-Mannitol; Nitrous oxide; Sodium; Ammonium; nickel; NMN; Nitric oxide; O2; octadecanoate (n-C18:0); Ornithine; oxalate(2-); Lead; L-phenylalanine; Protoheme; hydrogenphosphate; (R)-Pantothenate; Diphosphate; Phenylpropanoate; L-proline; Putrescine; D-ribose; Riboflavin; Salicin; D-glucitol; L-serine; Siroheme; sulfate; Spermidine; Succinate; Sucrose; Thiamin; Trehalose; L-tryptophan; tetradecanoate (n-C14:0); L-tyrosine; uracil; L-valine; Xanthine; Zinc.